# Cell cycle organisation > mitosis and meiosis > meiotic recombination > meiotic crossover > class I interference-sensitive crossover pathway > accessory protein (BVF1)

Organism: Helianthus annuus
Source: MapMan bin assignment (PLAZA 5.0)

Genes assigned to this bin (1):
- HanXRQChr10g0282741

Identifier: 13.3.5.5.1.9
Parent bin: Cell cycle organisation > mitosis and meiosis > meiotic recombination > meiotic crossover > class I interference-sensitive crossover pathway
